Tyrosine, Tryptophan, and Phenylalanine Metabolism in Bergeyella zoohelcum ATCC 43767
Subsystem of EMBL GEMs Bergeyella zoohelcum ATCC 43767, a genome-scale metabolic model of Bergeyella zoohelcum ATCC 43767. It holds 13 reactions and 9 genes.
The model file names no subsystems; reactions are grouped by the subsystem or pathway that their identifiers have in BiGG, VMH, KEGG or MetaCyc, so a group may be only a fragment of its pathway.

1. 3-deoxy-D-arabino-heptulosonate 7-phosphate synthetase, EC 2.5.1.54
   D-Erythrose 4-phosphate + H2O + Phosphoenolpyruvate → 2-Dehydro-3-deoxy-D-arabino-heptonate 7-phosphate + Phosphate  (cytosol)
   Genes: WP_002663822.1

2. 3-dehydroquinate synthase, EC 4.2.3.4
   2-Dehydro-3-deoxy-D-arabino-heptonate 7-phosphate → 3-Dehydroquinate + Phosphate  (cytosol)
   Genes: WP_002664495.1 or WP_034985880.1

3. 3-dehydroquinate dehydratase, irreversible, EC 4.2.1.10
   3-Dehydroquinate → 3-Dehydroshikimate + H2O  (cytosol)
   Genes: WP_002661616.1

4. Shikimate dehydrogenase, EC 1.1.1.282
   3-Dehydroshikimate + H+ + NADPH ⇌ NADP+ + Shikimate  (cytosol)
   Genes: WP_002663544.1

5. Shikimate kinase, EC 2.7.1.71
   ATP + Shikimate → ADP + H+ + Shikimate 5-phosphate  (cytosol)
   Genes: WP_002664495.1

6. 3-phosphoshikimate 1-carboxyvinyltransferase, EC 2.5.1.19
   Phosphoenolpyruvate + Shikimate 5-phosphate ⇌ 5-O-(1-Carboxyvinyl)-3-phosphoshikimate + Phosphate  (cytosol)
   Genes: WP_002661517.1

7. Chorismate synthase, EC 4.2.3.5
   5-O-(1-Carboxyvinyl)-3-phosphoshikimate → Chorismate + Phosphate  (cytosol)
   Genes: WP_002662976.1

8. Chorismate mutase, EC 5.4.99.5
   Chorismate → Prephenate  (cytosol)
   Genes: WP_002663822.1

9. Prephenate dehydratase, EC 4.2.1.91
   H+ + Prephenate → CO2 + H2O + Phenylpyruvate  (cytosol)

10. Indolepyruvate ferredoxin oxidoreductase (phenylpyvurate)
   CoA + Phenylpyruvate + Ferredoxin (oxidized form 4:2) ⇌ CO2 + H+ + Phenylacetyl-CoA + Ferredoxin (reduced form 4:2)  (cytosol)

11. Phenylalanine transaminase, EC 2.6.1.9
   2-Oxoglutarate + L-Phenylalanine ⇌ L-Glutamate + Phenylpyruvate  (cytosol)
   Genes: WP_002663050.1

12. Tyrosine transaminase, EC 2.6.1.1, 2.6.1.5, 2.6.1.57
   2-Oxoglutarate + L-Tyrosine ⇌ 3-(4-Hydroxyphenyl)pyruvate + L-Glutamate  (cytosol)
   Genes: WP_002663050.1

13. Tryptophanase (L-tryptophan), EC 4.1.99.1
   H2O + L-Tryptophan ⇌ Indole + Ammonium + Pyruvate  (cytosol)
   Genes: WP_002662042.1